Organism: Cognatishimia activa. Proteins placed by automatic annotation (unreviewed entries).

Sub-pathway: S-methyl-5-thio-alpha-D-ribose 1-phosphate from S-methyl-5'-thioadenosine (phosphorylase route)
Step 1 of 1: S-methyl-5'-thioadenosine phosphorylase (EC 2.4.2.28). Genes: mtnP (TA5114_00846, A0A0N7MBC9)
  S-methyl-5'-thioadenosine + phosphate = 5-(methylsulfanyl)-alpha-D-ribose 1-phosphate + adenine [RHEA:11852]

Pathway: L-methionine biosynthesis via salvage pathway (amino-acid biosynthesis) in Cognatishimia activa.
